Regulon: BGIOSGA014912 targets
Species: Oryza sativa Indica Group
Database: PlantRegMap
Method: promoter scan with the factor's binding motif, no further support

Genes with the motif in their promoter (744):
BGIOSGA000186 BGIOSGA000193 BGIOSGA000205 BGIOSGA000206 BGIOSGA000218 BGIOSGA000220 BGIOSGA000294 BGIOSGA000480 BGIOSGA000661 BGIOSGA000855 BGIOSGA000902 BGIOSGA001108 BGIOSGA001256 BGIOSGA001275 BGIOSGA001321 BGIOSGA001395 BGIOSGA001426 BGIOSGA001429 BGIOSGA001452 BGIOSGA001490 BGIOSGA001505 BGIOSGA001708 BGIOSGA001812 BGIOSGA001831 BGIOSGA001842
BGIOSGA001852 BGIOSGA001861 BGIOSGA001902 BGIOSGA002022 BGIOSGA002051 BGIOSGA002200 BGIOSGA002222 BGIOSGA002244 BGIOSGA002252 BGIOSGA002297 BGIOSGA002480 BGIOSGA002556 BGIOSGA002581 BGIOSGA002606 BGIOSGA002617 BGIOSGA002690 BGIOSGA002699 BGIOSGA002747 BGIOSGA002761 BGIOSGA002794 BGIOSGA002805 BGIOSGA002821 BGIOSGA002905 BGIOSGA003010 BGIOSGA003017
BGIOSGA003053 BGIOSGA003156 BGIOSGA003292 BGIOSGA003423 BGIOSGA003424 BGIOSGA003484 BGIOSGA003491 BGIOSGA003494 BGIOSGA003516 BGIOSGA003531 BGIOSGA003536 BGIOSGA003602 BGIOSGA003618 BGIOSGA003628 BGIOSGA003635 BGIOSGA003672 BGIOSGA003707 BGIOSGA003710 BGIOSGA003772 BGIOSGA003788 BGIOSGA003792 BGIOSGA003809 BGIOSGA003859 BGIOSGA003862 BGIOSGA003863
BGIOSGA003913 BGIOSGA003978 BGIOSGA003993 BGIOSGA004178 BGIOSGA004210 BGIOSGA004281 BGIOSGA004300 BGIOSGA004314 BGIOSGA004375 BGIOSGA004388 BGIOSGA004457 BGIOSGA004551 BGIOSGA004602 BGIOSGA004628 BGIOSGA004709 BGIOSGA004878 BGIOSGA004885 BGIOSGA004986 BGIOSGA005132 BGIOSGA005241 BGIOSGA005274 BGIOSGA005297 BGIOSGA005496 BGIOSGA005511 BGIOSGA005552
BGIOSGA005558 BGIOSGA005731 BGIOSGA005836 BGIOSGA005846 BGIOSGA005853 BGIOSGA005864 BGIOSGA005913 BGIOSGA005974 BGIOSGA006013 BGIOSGA006096 BGIOSGA006179 BGIOSGA006243 BGIOSGA006248 BGIOSGA006376 BGIOSGA006438 BGIOSGA006439 BGIOSGA006441 BGIOSGA006467 BGIOSGA006491 BGIOSGA006597 BGIOSGA006626 BGIOSGA006689 BGIOSGA006733 BGIOSGA006749 BGIOSGA006767
BGIOSGA006784 BGIOSGA006926 BGIOSGA006955 BGIOSGA007071 BGIOSGA007086 BGIOSGA007090 BGIOSGA007118 BGIOSGA007211 BGIOSGA007268 BGIOSGA007361 BGIOSGA007447 BGIOSGA007516 BGIOSGA007542 BGIOSGA007547 BGIOSGA007621 BGIOSGA007645 BGIOSGA007678 BGIOSGA007725 BGIOSGA007773 BGIOSGA007832 BGIOSGA007858 BGIOSGA007914 BGIOSGA007925 BGIOSGA007931 BGIOSGA007942
BGIOSGA007949 BGIOSGA008029 BGIOSGA008194 BGIOSGA008201 BGIOSGA008268 BGIOSGA008375 BGIOSGA008433 BGIOSGA008442 BGIOSGA008597 BGIOSGA008658 BGIOSGA008671 BGIOSGA008684 BGIOSGA008869 BGIOSGA009044 BGIOSGA009125 BGIOSGA009223 BGIOSGA009253 BGIOSGA009281 BGIOSGA009307 BGIOSGA009387 BGIOSGA009529 BGIOSGA009538 BGIOSGA009542 BGIOSGA009573 BGIOSGA009645
BGIOSGA009758 BGIOSGA009815 BGIOSGA009825 BGIOSGA009866 BGIOSGA009875 BGIOSGA009882 BGIOSGA009914 BGIOSGA010028 BGIOSGA010133 BGIOSGA010197 BGIOSGA010200 BGIOSGA010330 BGIOSGA010385 BGIOSGA010409 BGIOSGA010428 BGIOSGA010524 BGIOSGA010634 BGIOSGA010712 BGIOSGA010734 BGIOSGA010739 BGIOSGA010776 BGIOSGA010790 BGIOSGA010862 BGIOSGA010964 BGIOSGA010967
BGIOSGA011072 BGIOSGA011081 BGIOSGA011098 BGIOSGA011165 BGIOSGA011225 BGIOSGA011241 BGIOSGA011307 BGIOSGA011325 BGIOSGA011482 BGIOSGA011529 BGIOSGA011589 BGIOSGA011595 BGIOSGA011655 BGIOSGA011693 BGIOSGA011713 BGIOSGA011719 BGIOSGA011788 BGIOSGA011807 BGIOSGA011817 BGIOSGA011843 BGIOSGA011966 BGIOSGA012087 BGIOSGA012130 BGIOSGA012137 BGIOSGA012212
BGIOSGA012285 BGIOSGA012371 BGIOSGA012406 BGIOSGA012432 BGIOSGA012678 BGIOSGA012693 BGIOSGA012788 BGIOSGA012804 BGIOSGA012880 BGIOSGA013067 BGIOSGA013076 BGIOSGA013108 BGIOSGA013149 BGIOSGA013168 BGIOSGA013172 BGIOSGA013176 BGIOSGA013232 BGIOSGA013233 BGIOSGA013248 BGIOSGA013262 BGIOSGA013336 BGIOSGA013351 BGIOSGA013353 BGIOSGA013427 BGIOSGA013490
BGIOSGA013553 BGIOSGA013556 BGIOSGA013623 BGIOSGA013710 BGIOSGA013711 BGIOSGA013719 BGIOSGA013750 BGIOSGA013764 BGIOSGA013822 BGIOSGA014000 BGIOSGA014094 BGIOSGA014115 BGIOSGA014237 BGIOSGA014281 BGIOSGA014297 BGIOSGA014387 BGIOSGA014400 BGIOSGA014524 BGIOSGA014623 BGIOSGA014667 BGIOSGA014842 BGIOSGA014893 BGIOSGA014954 BGIOSGA014955 BGIOSGA015022
BGIOSGA015078 BGIOSGA015195 BGIOSGA015210 BGIOSGA015261 BGIOSGA015263 BGIOSGA015268 BGIOSGA015270 BGIOSGA015293 BGIOSGA015324 BGIOSGA015326 BGIOSGA015327 BGIOSGA015372 BGIOSGA015490 BGIOSGA015491 BGIOSGA015621 BGIOSGA015714 BGIOSGA015771 BGIOSGA015795 BGIOSGA015819 BGIOSGA015827 BGIOSGA015840 BGIOSGA015868 BGIOSGA015975 BGIOSGA016042 BGIOSGA016056
BGIOSGA016061 BGIOSGA016246 BGIOSGA016269 BGIOSGA016578 BGIOSGA016579 BGIOSGA016603 BGIOSGA016860 BGIOSGA017113 BGIOSGA017177 BGIOSGA017192 BGIOSGA017205 BGIOSGA017395 BGIOSGA017430 BGIOSGA017520 BGIOSGA017727 BGIOSGA017899 BGIOSGA018060 BGIOSGA018196 BGIOSGA018272 BGIOSGA018406 BGIOSGA018463 BGIOSGA018497 BGIOSGA018554 BGIOSGA018615 BGIOSGA018621
BGIOSGA018701 BGIOSGA018791 BGIOSGA018797 BGIOSGA018828 BGIOSGA018841 BGIOSGA018865 BGIOSGA019123 BGIOSGA019124 BGIOSGA019167 BGIOSGA019199 BGIOSGA019246 BGIOSGA019274 BGIOSGA019395 BGIOSGA019428 BGIOSGA019492 BGIOSGA019512 BGIOSGA019532 BGIOSGA019546 BGIOSGA019578 BGIOSGA019596 BGIOSGA019599 BGIOSGA019600 BGIOSGA019641 BGIOSGA019687 BGIOSGA019770
BGIOSGA019774 BGIOSGA019805 BGIOSGA019908 BGIOSGA019979 BGIOSGA019984 BGIOSGA020105 BGIOSGA020208 BGIOSGA020263 BGIOSGA020272 BGIOSGA020464 BGIOSGA020495 BGIOSGA020541 BGIOSGA020731 BGIOSGA020769 BGIOSGA020828 BGIOSGA020867 BGIOSGA020930 BGIOSGA020939 BGIOSGA021078 BGIOSGA021174 BGIOSGA021183 BGIOSGA021222 BGIOSGA021229 BGIOSGA021366 BGIOSGA021403
BGIOSGA021572 BGIOSGA021583 BGIOSGA021610 BGIOSGA021755 BGIOSGA021888 BGIOSGA021948 BGIOSGA022040 BGIOSGA022265 BGIOSGA022291 BGIOSGA022312 BGIOSGA022316 BGIOSGA022320 BGIOSGA022410 BGIOSGA022460 BGIOSGA022609 BGIOSGA022648 BGIOSGA022668 BGIOSGA022715 BGIOSGA022777 BGIOSGA022791 BGIOSGA022793 BGIOSGA022802 BGIOSGA022804 BGIOSGA022862 BGIOSGA022870
BGIOSGA022879 BGIOSGA022887 BGIOSGA022920 BGIOSGA022960 BGIOSGA023001 BGIOSGA023022 BGIOSGA023048 BGIOSGA023127 BGIOSGA023161 BGIOSGA023210 BGIOSGA023230 BGIOSGA023265 BGIOSGA023285 BGIOSGA023329 BGIOSGA023341 BGIOSGA023357 BGIOSGA023379 BGIOSGA023456 BGIOSGA023464 BGIOSGA023469 BGIOSGA023499 BGIOSGA023753 BGIOSGA023764 BGIOSGA023780 BGIOSGA023798
BGIOSGA023858 BGIOSGA023899 BGIOSGA023955 BGIOSGA023957 BGIOSGA024066 BGIOSGA024160 BGIOSGA024177 BGIOSGA024244 BGIOSGA024256 BGIOSGA024312 BGIOSGA024451 BGIOSGA024453 BGIOSGA024544 BGIOSGA024559 BGIOSGA024627 BGIOSGA024681 BGIOSGA024714 BGIOSGA024735 BGIOSGA024761 BGIOSGA024916 BGIOSGA024984 BGIOSGA025002 BGIOSGA025003 BGIOSGA025040 BGIOSGA025254
BGIOSGA025262 BGIOSGA025275 BGIOSGA025290 BGIOSGA025291 BGIOSGA025326 BGIOSGA025328 BGIOSGA025337 BGIOSGA025386 BGIOSGA025411 BGIOSGA025460 BGIOSGA025514 BGIOSGA025687 BGIOSGA025810 BGIOSGA025877 BGIOSGA026053 BGIOSGA026073 BGIOSGA026105 BGIOSGA026122 BGIOSGA026224 BGIOSGA026324 BGIOSGA026418 BGIOSGA026454 BGIOSGA026480 BGIOSGA026631 BGIOSGA026656
BGIOSGA026695 BGIOSGA026705 BGIOSGA026904 BGIOSGA027027 BGIOSGA027057 BGIOSGA027116 BGIOSGA027128 BGIOSGA027156 BGIOSGA027291 BGIOSGA027348 BGIOSGA027414 BGIOSGA027437 BGIOSGA027465 BGIOSGA027519 BGIOSGA027520 BGIOSGA027588 BGIOSGA027728 BGIOSGA027800 BGIOSGA027801 BGIOSGA027832 BGIOSGA027879 BGIOSGA027911 BGIOSGA027960 BGIOSGA028038 BGIOSGA028112
BGIOSGA028234 BGIOSGA028245 BGIOSGA028367 BGIOSGA028375 BGIOSGA028441 BGIOSGA028446 BGIOSGA028448 BGIOSGA028496 BGIOSGA028521 BGIOSGA028626 BGIOSGA028637 BGIOSGA028650 BGIOSGA028660 BGIOSGA028691 BGIOSGA028695 BGIOSGA028734 BGIOSGA028743 BGIOSGA028744 BGIOSGA028911 BGIOSGA028913 BGIOSGA028971 BGIOSGA029042 BGIOSGA029102 BGIOSGA029160 BGIOSGA029262
BGIOSGA029264 BGIOSGA029273 BGIOSGA029306 BGIOSGA029420 BGIOSGA029450 BGIOSGA029461 BGIOSGA029583 BGIOSGA029649 BGIOSGA029917 BGIOSGA030012 BGIOSGA030088 BGIOSGA030106 BGIOSGA030408 BGIOSGA030499 BGIOSGA030533 BGIOSGA030565 BGIOSGA030574 BGIOSGA030644 BGIOSGA030716 BGIOSGA030730 BGIOSGA030801 BGIOSGA030862 BGIOSGA030923 BGIOSGA030946 BGIOSGA031171
BGIOSGA031269 BGIOSGA031270 BGIOSGA031278 BGIOSGA031348 BGIOSGA031356 BGIOSGA031405 BGIOSGA031541 BGIOSGA031557 BGIOSGA031559 BGIOSGA031596 BGIOSGA031628 BGIOSGA031721 BGIOSGA031757 BGIOSGA031759 BGIOSGA031792 BGIOSGA031803 BGIOSGA031893 BGIOSGA031936 BGIOSGA032003 BGIOSGA032077 BGIOSGA032100 BGIOSGA032101 BGIOSGA032107 BGIOSGA032108 BGIOSGA032133
BGIOSGA032208 BGIOSGA032216 BGIOSGA032221 BGIOSGA032260 BGIOSGA032319 BGIOSGA032366 BGIOSGA032419 BGIOSGA032504 BGIOSGA032535 BGIOSGA032597 BGIOSGA032599 BGIOSGA032673 BGIOSGA032828 BGIOSGA032916 BGIOSGA032954 BGIOSGA033083 BGIOSGA033111 BGIOSGA033123 BGIOSGA033246 BGIOSGA033398 BGIOSGA033412 BGIOSGA033453 BGIOSGA033501 BGIOSGA033566 BGIOSGA033623
BGIOSGA033685 BGIOSGA033709 BGIOSGA033715 BGIOSGA033825 BGIOSGA033837 BGIOSGA033867 BGIOSGA033902 BGIOSGA033960 BGIOSGA034143 BGIOSGA034251 BGIOSGA034355 BGIOSGA034389 BGIOSGA034396 BGIOSGA034410 BGIOSGA034462 BGIOSGA034471 BGIOSGA034477 BGIOSGA034604 BGIOSGA034889 BGIOSGA034899 BGIOSGA034960 BGIOSGA034964 BGIOSGA034965 BGIOSGA035031 BGIOSGA035032
BGIOSGA035046 BGIOSGA035086 BGIOSGA035122 BGIOSGA035222 BGIOSGA035309 BGIOSGA035316 BGIOSGA035361 BGIOSGA035363 BGIOSGA035388 BGIOSGA035407 BGIOSGA035408 BGIOSGA035426 BGIOSGA035471 BGIOSGA035555 BGIOSGA035562 BGIOSGA035689 BGIOSGA035727 BGIOSGA035730 BGIOSGA035813 BGIOSGA035893 BGIOSGA035894 BGIOSGA035977 BGIOSGA036032 BGIOSGA036073 BGIOSGA036086
BGIOSGA036124 BGIOSGA036155 BGIOSGA036162 BGIOSGA036186 BGIOSGA036240 BGIOSGA036320 BGIOSGA036395 BGIOSGA036430 BGIOSGA036522 BGIOSGA036542 BGIOSGA036630 BGIOSGA036645 BGIOSGA036682 BGIOSGA036807 BGIOSGA036848 BGIOSGA036859 BGIOSGA037069 BGIOSGA037079 BGIOSGA037104 BGIOSGA037160 BGIOSGA037194 BGIOSGA037219 BGIOSGA037265 BGIOSGA037437 BGIOSGA037486
BGIOSGA037493 BGIOSGA037534 BGIOSGA037588 BGIOSGA037589 BGIOSGA037661 BGIOSGA037697 BGIOSGA037709 BGIOSGA037717 BGIOSGA037719 BGIOSGA037740 BGIOSGA037882 BGIOSGA037895 BGIOSGA037926 BGIOSGA037935 BGIOSGA037980 BGIOSGA038046 BGIOSGA038071 BGIOSGA038076 BGIOSGA038079 BGIOSGA038151 BGIOSGA038215 BGIOSGA038415 BGIOSGA038477 BGIOSGA038646 BGIOSGA038719
BGIOSGA038723 BGIOSGA038726 BGIOSGA038847 BGIOSGA038898 BGIOSGA038939 BGIOSGA038948 BGIOSGA039010 BGIOSGA039019 BGIOSGA039075 BGIOSGA039183 BGIOSGA039245 BGIOSGA039332 BGIOSGA039393 BGIOSGA039397 BGIOSGA039400 BGIOSGA039417 BGIOSGA039421 BGIOSGA039476 BGIOSGA039612 BGIOSGA039616 BGIOSGA039695 BGIOSGA039699 BGIOSGA039838 BGIOSGA039878 BGIOSGA039896
BGIOSGA039898 BGIOSGA040013 BGIOSGA040031 BGIOSGA040271 BGIOSGA040290 BGIOSGA040299 BGIOSGA040426 BGIOSGA040427 BGIOSGA040442 BGIOSGA040450 BGIOSGA040493 BGIOSGA040498 BGIOSGA040530 BGIOSGA040583 BGIOSGA040628 BGIOSGA040655 BGIOSGA040677 BGIOSGA040678 BGIOSGA040687
